L-lysine biosynthesis via AAA pathway in Vulcanisaeta moutnovskia 768-28

Class: Amino-acid biosynthesis. Proteins placed by automatic annotation (unreviewed entries).

Sub-pathway: L-lysine from L-alpha-aminoadipate (Thermus route)
Step 2 of 5: [amino-group carrier protein]-L-2-aminoadipate 6-kinase (EC 2.7.2.17); [amino-group carrier protein]-L-glutamate 6-kinase (EC 2.7.2.19). Genes: lysZ (VMUT_1540, F0QTN1)
  [amino-group carrier protein]-C-terminal-N-(1,4-dicarboxybutan-1-yl)-L-glutamine + ATP = [amino-group carrier protein]-C-terminal-N-(1-carboxy-5-phosphooxy-5-oxopentan-1-yl)-L-glutamine + ADP [RHEA:41944]
  [amino-group carrier protein]-C-terminal-gamma-(L-glutamyl)-L-glutamate + ATP = [amino-group carrier protein]-C-terminal-gamma-(5-phospho-L-glutamyl)-L-glutamate + ADP [RHEA:52632]
Step 3 of 5: [amino-group carrier protein]-6-phospho-L-2-aminoadipate reductase (EC 1.2.1.103); [amino-group carrier protein]-5-phospho-L-glutamate reductase (EC 1.2.1.106). Genes: lysY (VMUT_1533, F0QTM4)
  [amino-group carrier protein]-C-terminal-N-(1-carboxy-5-oxopentan-1-yl)-L-glutamine + phosphate + NADP(+) = [amino-group carrier protein]-C-terminal-N-(1-carboxy-5-phosphooxy-5-oxopentan-1-yl)-L-glutamine + NADPH + H(+) [RHEA:41948]
  [amino-group carrier protein]-C-terminal-gamma-(L-glutamyl-5-semialdehyde)-L-glutamate + phosphate + NADP(+) = [amino-group carrier protein]-C-terminal-gamma-(5-phospho-L-glutamyl)-L-glutamate + NADPH + H(+) [RHEA:52668]
Step 5 of 5: [amino group carrier protein]-lysine hydrolase (EC 3.5.1.130); [amino group carrier protein]-ornithine hydrolase (EC 3.5.1.132). Genes: lysK (VMUT_1537, F0QTM8)
  [amino-group carrier protein]-C-terminal-gamma-(L-lysyl)-L-glutamate + H2O = [amino-group carrier protein]-C-terminal-L-glutamate + L-lysine [RHEA:48684]
  [amino-group carrier protein]-C-terminal-gamma-(L-ornithyl)-L-glutamate + H2O = [amino-group carrier protein]-C-terminal-L-glutamate + L-ornithine [RHEA:52676]
